Protein homeostasis > ubiquitin-proteasome system > 26S proteasome > 20S core particle > assembly > assembly factor (PA200)
Marchantia polymorpha, MapMan bin assignment (MapMan store resource 538)

Identifier: 19.2.5.1.3.4
Parent bin: Protein homeostasis > ubiquitin-proteasome system > 26S proteasome > 20S core particle > assembly

Genes assigned to this bin (2):
- mapoly0069s0005
- mapoly0071s0029
